Chorismate biosynthesis in Ramlibacter humi

Class: Metabolic intermediate biosynthesis. Proteins placed by automatic annotation (unreviewed entries).

Sub-pathway: chorismate from D-erythrose 4-phosphate and phosphoenolpyruvate
Step 1 of 7: 3-deoxy-7-phosphoheptulonate synthase (EC 2.5.1.54). Genes: EZ216_20620 (A0A4Z0BDZ5), EZ216_18580 (A0A4Z0BH91)
  D-erythrose 4-phosphate + phosphoenolpyruvate + H2O = 7-phospho-2-dehydro-3-deoxy-D-arabino-heptonate + phosphate [RHEA:14717]
Step 2 of 7: 3-dehydroquinate synthase (EC 4.2.3.4). Genes: aroB (EZ216_15625, A0A4Z0BI56)
  7-phospho-2-dehydro-3-deoxy-D-arabino-heptonate = 3-dehydroquinate + phosphate [RHEA:21968]
Step 3 of 7: 3-dehydroquinate dehydratase (EC 4.2.1.10). Genes: aroQ (EZ216_18390, A0A4Z0BI04), aroD (EZ216_09590, A0A4Z0BZR9)
  3-dehydroquinate = 3-dehydroshikimate + H2O [RHEA:21096]
Step 4 of 7: shikimate dehydrogenase (NADP(+)) (EC 1.1.1.25). Genes: aroE (EZ216_20580, A0A4Z0BEN2)
  shikimate + NADP(+) = 3-dehydroshikimate + NADPH + H(+) [RHEA:17737]
Step 5 of 7: shikimate kinase (EC 2.7.1.71). Genes: aroK (EZ216_15630, A0A4Z0BLJ4), aroK (EZ216_04390, A0A4Z0CD79)
  shikimate + ATP = 3-phosphoshikimate + ADP + H(+) [RHEA:13121]
Step 6 of 7: 3-phosphoshikimate 1-carboxyvinyltransferase (EC 2.5.1.19). Genes: cmk (EZ216_14465, A0A4Z0BPY0)
  3-phosphoshikimate + phosphoenolpyruvate = 5-O-(1-carboxyvinyl)-3-phosphoshikimate + phosphate [RHEA:21256]
Step 7 of 7: chorismate synthase (EC 4.2.3.5). Genes: aroC (EZ216_14115, A0A4Z0BN19)
  5-O-(1-carboxyvinyl)-3-phosphoshikimate = chorismate + phosphate [RHEA:21020]
